Pathway: Cysteine and methionine metabolism - Streptococcus orisratti subsp. futianensis FT1-55
KEGG pathway sori00270
Organism: Streptococcus orisratti subsp. futianensis FT1-55
Projected from a reference pathway through KEGG orthologs, so not all of it need apply to this organism.
Only part of this genome's gene assignments is listed here.
Class: Metabolism > Amino acid metabolism

Cysteine and methionine are sulfur-containing amino acids. Cysteine is synthesized from serine through different pathways in different organism groups. In bacteria and plants, cysteine is converted from serine (via acetylserine) by transfer of hydrogen sulfide. In animals, methionine-derived homocysteine is used as sulfur source and its condensation product with serine (cystathionine) is converted to cysteine. Cysteine is metabolized to pyruvate in multiple routes. Methionine is an essential amino acid, which animals cannot synthesize. In bacteria and plants, methionine is synthesized from aspartate. S-Adenosylmethionine (SAM), synthesized from methionine and ATP, is a methyl group donor in many important transfer reactions including DNA methylation for regulation of gene expression. SAM may also be used to regenerate methionine in the methionine salvage pathway.

Reactions:
  L-Methionine => S-Adenosyl-L-methionine. Orthophosphate + Diphosphate + S-Adenosyl-L-methionine <=> ATP + L-Methionine + H2O (R00177, EC 2.5.1.6). Catalysed by S-adenosylmethionine synthetase: metK (ACOX92_07225).
  L-Homocysteine => L-Methionine. S-Methyl-L-methionine + L-Homocysteine <=> 2 L-Methionine (R11063, EC 2.1.1.10). Catalysed by homocysteine S-methyltransferase: mmuM (ACOX92_01505).
